NAD biosynthesis in Haladaptatus halobius PSR5

Genome GCF_020618475.1 (Euryarchaeota); 7 of 9 orthologous groups present.

- NadB, Aspartate oxidase (COG0029; EC 1.4.3.16): LIW51_RS12995 (WP_227374539.1, 507 aa)
  L-aspartate + O2 = iminosuccinate + H2O2
- NadA, Quinolinate synthase (COG0379; EC 2.5.1.72): LIW51_RS12990 (WP_227376806.1, 374 aa)
  iminosuccinate + dihydroxyacetone phosphate = quinolinate + phosphate + 2 H2O + H(+)
- NadC, Nicotinate-nucleotide pyrophosphorylase (COG0157; EC 2.4.2.19): LIW51_RS13000 (WP_227374540.1, 268 aa)
  nicotinate beta-D-ribonucleotide + CO2 + diphosphate = quinolinate + 5-phospho-alpha-D-ribose 1-diphosphate + 2 H(+)
- PncB, Nicotinate phosphoribosyltransferase (COG1488; EC 6.3.4.21): LIW51_RS00495 (WP_227375310.1, 381 aa)
  5-phospho-alpha-D-ribose 1-diphosphate + nicotinate + ATP + H2O = nicotinate beta-D-ribonucleotide + ADP + phosphate + diphosphate
- NadE, NAD+ synthase (COG0171; EC 6.3.1.5): LIW51_RS13465 (WP_227374625.1, 264 aa)
  deamido-NAD(+) + NH4(+) + ATP = AMP + diphosphate + NAD(+) + H(+)
- NadR, Nicotinamide mononucleotide adenylyltransferase (COG1056; EC 2.7.7.1): LIW51_RS03380 (WP_227375825.1, 172 aa), LIW51_RS37505 (WP_227380946.1, 285 aa)
  beta-nicotinamide D-ribonucleotide + ATP + H(+) = diphosphate + NAD(+)
- PncC, Nicotinamide mononucleotide deamidase (COG1546; EC 3.5.1.42): LIW51_RS05055 (WP_227376131.1, 169 aa)
  beta-nicotinamide D-ribonucleotide + H2O = nicotinate beta-D-ribonucleotide + NH4(+)
Not found in this genome: NadD (COG1057), NadR3 (COG3172)
